Path2Models BMID000000140701: Glutathione metabolism
Organism: Drosophila yakuba
21 reactions and 64 genes.
The model assigns no subsystems; reactions are grouped by the KEGG pathway of their KEGG reaction, so a group may be only a fragment of its pathway. Arrows are two-way because the pipeline did not curate directions.

1. D-glucose-6-phosphate:NADP+ 1-oxidoreductase (MNXR2456_i), EC 1.1.1.49
   H(+) + 6-O-phosphono-D-glucono-1,5-lactone + NADPH ⇌ NADP(+) + beta-D-glucose 6-phosphate(2-)  (intracellular)
   Genes: Zw or LOC6535131
   KEGG R00835, R02736

2. 6-phospho-D-gluconate:NADP+ 2-oxidoreductase (decarboxylating) (MNXR2793_i), EC 1.1.1.-, 1.1.1.44
   CO(2) + D-ribulose 5-phosphate(2-) + NADPH ⇌ 6-phosphonatooxy-D-gluconate + NADP(+)  (intracellular)
   Genes: Pgd
   KEGG R01528

3. Isocitrate:NADP+ oxidoreductase (decarboxylating) (MNXR31729_i), EC 1.1.1.42
   CO(2) + 2-oxoglutarate + NADPH ⇌ NADP(+) + isocitrate(3-)  (intracellular)
   Genes: Idh or LOC6532043 or Idh3a or Idh3g or Idh3b
   KEGG R00267

4. trypanathione:NADP+ oxidoreductase (MNXR15452_i), EC 1.8.1.12
   H(+) + trypanothione disulfide(1+) + NADPH ⇌ trypanothione(1+) + NADP(+)  (intracellular)
   Genes: RnrS or RnrL
   KEGG R03821

5. 2'-deoxyribonucleoside-diphosphate:trypanothione-disulfide 2'-oxidoreductase (MNXR18054_i), EC 1.17.4.1
   H2O + 2'-deoxyribonucleoside diphosphate + trypanothione disulfide(1+) ⇌ trypanothione(1+) + ribonucleoside diphosphate  (intracellular)
   Genes: RnrS or RnrL
   KEGG R08364

6. trypanothione:hydroperoxide oxidoreductase (MNXR60754_i), EC 1.11.1.15
   H2O + trypanothione disulfide(1+) + a primary alcohol ⇌ trypanothione(1+) + alkyl hydroperoxide  (intracellular)
   Genes: RnrS or RnrL
   KEGG R08362

7. 2'-deoxyribonucleoside-diphosphate:tryparedoxin-disulfide 2'-oxidoreductase (MNXR18053_i), EC 1.17.4.1
   H2O + 2'-deoxyribonucleoside diphosphate + Tryparedoxin disulfide ⇌ ribonucleoside diphosphate + Tryparedoxin  (intracellular)
   Genes: RnrS or RnrL
   KEGG R08363

8. S-adenosylmethioninamine:spermidine 3-aminopropyltransferase (MNXR4895_i), EC 2.5.1.16, 2.5.1.22
   H(+) + 5'-S-methyl-5'-thioadenosine + spermine(4+) ⇌ spermidine(3+) + S-adenosylmethioninaminium  (intracellular)
   Genes: Sms or SpdS
   KEGG R02869

9. S-adenosylmethioninamine:putrescine 3-aminopropyltransferase (MNXR4892_i), EC 2.5.1.16
   H(+) + spermidine(3+) + 5'-S-methyl-5'-thioadenosine ⇌ putrescine + S-adenosylmethioninaminium  (intracellular)
   Genes: SpdS
   KEGG R01920

10. S-adenosylmethioninamine:cadaverine 3-aminopropyltransferase (MNXR60752_i), EC 2.5.1.16
   H(+) + 5'-S-methyl-5'-thioadenosine + aminopropylcadaverine ⇌ S-adenosylmethioninaminium + cadaverine  (intracellular)
   Genes: SpdS
   KEGG R08359

11. L-ornithine carboxy-lyase (putrescine-forming) (MNXR3986_i), EC 4.1.1.17
   H(+) + L-ornithinium(1+) ⇌ putrescine + CO(2)  (intracellular)
   Genes: Odc1 or Odc2
   KEGG R00670

12. (5-Glutamyl)-peptide:amino-acid 5-glutamyltransferase (MNXR48635_i), EC 2.3.2.2
   H2O + R-S-Glutathione ⇌ H(+) + R-S-Cysteinylglycine + L-glutamate  (intracellular)
   Genes: LOC6531910 or LOC6525801 or LOC6523988
   KEGG R03916

13. R04951 (MNXR15854_i), EC 3.4.11.1, 3.4.11.2, 3.4.11.23, 3.4.13.-
   H2O + R-S-Cysteinylglycine ⇌ S-alkyl-L-cysteine + glycine  (intracellular)
   Genes: LOC6537639 or SP1029 or superdeath or Dip-B or LOC6532686 or LOC6532685
   KEGG R04951

14. gamma-L-glutamyl-L-cysteine:glycine ligase (ADP-forming) (MNXR2832_i), EC 6.3.2.3
   H(+) + glutathione + ADP + phosphate ⇌ glycine + ATP + L-gamma-glutamyl-L-cysteinate(1-)  (intracellular)
   Genes: Gss2
   KEGG R00497

15. L-glutamate:L-cysteine gamma-ligase (ADP-forming) (MNXR32879_i), EC 6.3.2.2
   H(+) + L-gamma-glutamyl-L-cysteinate(1-) + ADP + phosphate ⇌ ATP + L-cysteine zwitterion + L-glutamate  (intracellular)
   Genes: Gclc or Gclm
   KEGG R00894

16. L-cysteinylglycine dipeptidase (MNXR718_i), EC 3.4.11.1, 3.4.11.2, 3.4.11.23, 3.4.13.-, 3.4.13.18, 3.4.13.3
   H2O + L-cysteinylglycine ⇌ glycine + L-cysteine zwitterion  (intracellular)
   Genes: LOC6537639 or SP1029 or superdeath or Dip-B or LOC6532686 or LOC6532685
   KEGG R00899

17. glutathione gamma-glutamylaminopeptidase (MNXR31648_i), EC 2.3.2.2, 3.4.11.4, 3.4.19.13
   H2O + glutathione ⇌ L-cysteinylglycine + L-glutamate  (intracellular)
   Genes: LOC6531910 or LOC6525801 or LOC6523988
   KEGG R00494

18. glutathione:L-amino-acid 5-glutamyltransferase (MNXR54737_i), EC 2.3.2.2
   H(+) + an L-amino acid + glutathione ⇌ 5-L-glutamyl amino acid + L-cysteinylglycine  (intracellular)
   Genes: LOC6531910 or LOC6525801 or LOC6523988
   KEGG R01262

19. 5-oxo-L-proline amidohydrolase (ATP-hydrolysing) (MNXR33124_i), EC 3.5.2.9
   2 H2O + ATP + 5-oxo-L-prolinate ⇌ H(+) + ADP + L-glutamate + phosphate  (intracellular)
   Genes: LOC6531274
   KEGG R00251

20. RX:glutathione R-transferase (MNXR51629_i), EC 2.5.1.18
   hexyl group + R-S-Glutathione ⇌ glutathione + RX  (intracellular)
   Genes: GstE12 or GstE1 or LOC6531096 or LOC6531095 or LOC6531093 or GstE4 or GstE5 or GstE6 or GstE7 or GstE8 or GstE9 or GstE11 or GstE14 or GstE10 or GstS1 or GstT4 or GstT3 or Mgstl or GstE13 or GstT1 or GstO3 or LOC6532703 or GstO1 or LOC6536794 or GstD9 or LOC6536792 or gfzf or Dyak_GE26175 or Dyak_GE26176 or Dyak_GE26177 or Dyak_GE26178 or LOC6536800 or LOC6536801 or GstD8 or GstD11
   KEGG R03522

21. glutathione:hydrogen-peroxide oxidoreductase (MNXR2828_i), EC 1.11.1.9
   hydrogen peroxide + 2 glutathione ⇌ glutathione disulfide(2-) + 2 H2O  (intracellular)
   Genes: LOC6530990 or Gtpx
   KEGG R00274